MapMan bin: Chromatin organisation > DNA methylation > RNA-directed DNA methylation (RdDM) pathway > RDR2-polymerase accessory protein (CLSY1/2)
Species: Tarenaya hassleriana
Database: MapMan bin assignment (PLAZA 5.0)
Identifier: 12.5.1.10
Parent bin: Chromatin organisation > DNA methylation > RNA-directed DNA methylation (RdDM) pathway

Genes assigned to this bin (1):
- THA.LOC104811007
